A KEGG organism pathway
Organism: Mastomys coucha (southern multimammate mouse) (Eukaryotes > Animals > Mammals > Rodents)
The steps and any description are KEGG's general ones. This genome's genes are matched to them by orthology.

Interactions and regulation (reference wiring, genes placed by orthology)
* Key: -> activation, -| inhibition, => induced expression, =| repressed expression, --- binding, -+- dissociation, ..> indirect effect, -/- lost interaction, ... state change.
* Dopamine -> Drd2; Drd1; Drd5; Drd3/Drd4
* Drd2 -| Th (indirect effect)
* Drd5 -> 116103624 [GNAQ]; Gnal/116091495 [GNAS]/116091496 [GNAS]
* Gnal/116091495 [GNAS]/116091496 [GNAS] -> Adcy5
* Adcy5 -> 3',5'-Cyclic AMP
* 3',5'-Cyclic AMP -> Prkaca/Prkacb
* Prkaca/Prkacb -> Creb1 group (Creb1, Atf2, Atf4, Creb3l3, Creb3l1, Creb3l4, Creb3, Creb3l2, Creb5, Atf6b); Ppp1r1b; Cacna1c/Cacna1d; Grin2a/Grin2b; Gria1 group (Gria1, Gria2, Gria3, Gria4) (phosphorylation)
* Prkaca/Prkacb -> Mapk13 group (Mapk13, Mapk14, Mapk11, Mapk12, Mapk10, Mapk9, Mapk8) (indirect effect)
* Prkaca/Prkacb -| 116090254 [SCN1A] (phosphorylation)
* Mapk13 group -> Fos
* Ppp1r1b -| Ppp1cb/Ppp1ca/Ppp1cc
* Ppp1cb/Ppp1ca/Ppp1cc -| Cacna1c/Cacna1d; Grin2a/Grin2b; Gria1 group (dephosphorylation)
* 116103624 [GNAQ] -> Plcb2 group (Plcb2, Plcb1, Plcb4, Plcb3)
* Plcb2 group -> D-myo-Inositol 1,4,5-trisphosphate; Diacylglycerol
* D-myo-Inositol 1,4,5-trisphosphate -> Itpr1/Itpr2/Itpr3
* Diacylglycerol -> Prkca/Prkcb/Prkcg
* Prkca/Prkcb/Prkcg -> Fos
* Drd1 -> 116103624 [GNAQ]; Gnal/116091495 [GNAS]/116091496 [GNAS]
* Drd1 --- Caly
* Drd2 -> Slc6a3
* Drd2 -> Gnai2 group (Gnai2, Gnai3, Gnao1, Gnb1, Gnb2, Gnb3, Gnb4, Gnb5, Gng2, Gng3, Gng4, Gng5, Gng7, Gng8, Gng10, Gng11, Gng14, Gng12, Gng13, Gngt1, Gngt2, 116097497 [GNAI]); the complex of Arrb2/Arrb1 + Ppp2ca group (Ppp2ca, Ppp2cb, Ppp2r1b, Ppp2r1a, Ppp2r2c, Ppp2r2a, Ppp2r2b, Ppp2r2d, Ppp2r3a, Ppp2r3c, Ppp2r5a, Ppp2r5d, Ppp2r5e, Ppp2r5c, Ppp2r5b)
* Gnai2 group -> Kcnj3 group (Kcnj3, Kcnj6, Kcnj9, Kcnj5); Plcb2 group
* Gnai2 group -| Cacna1b/116067850 [CACNA1A]; 116090254 [SCN1A]; Adcy5
* Drd3/Drd4 -> Gnai2 group
* Calcium cation -> Calml4 group (Calml4, Calm1, Calm2, Calm3, 116069997 [CALM], 116081777 [CALM], 116082411 [CALM], 116102663 [CALM]); Prkca/Prkcb/Prkcg; Creb1 group
* Calml4 group -> Ppp3cc/Ppp3cb/Ppp3ca; Camk2b group (Camk2b, Camk2g, Camk2a, Camk2d)
* Ppp3cc/Ppp3cb/Ppp3ca -| Ppp1r1b; Cacna1c/Cacna1d (dephosphorylation)
* Ppp2ca group -| Akt1/Akt2/Akt3 (dephosphorylation)
* Akt1/Akt2/Akt3 -| Gsk3a/Gsk3b (phosphorylation)
* Gsk3a/Gsk3b -| Grin2a/Grin2b; the complex of Kif5a/Kif5b/Kif5c + Gria1 group (indirect effect)
* Gsk3a/Gsk3b -> the complex of Clock + Bmal1 (indirect effect)

Genes
* 116067850: voltage-dependent calcium channel P/Q type alpha-1A [K04344]
* Mapk10 (116067982): mitogen-activated protein kinase 10 isoform X1 [K04440; EC 2.7.11.24]
* Gnb2 (116068597): guanine nucleotide-binding protein G(I)/G(S)/G(T) subunit beta-2 [K04537]
* Ppp2r5a (116068891): serine/threonine-protein phosphatase 2A 56 kDa regulatory subunit alpha isoform [K11584]
* Ddc (116068895): aromatic-L-amino-acid decarboxylase isoform X1 [K01593; EC 4.1.1.28, 4.1.1.105]
* Camk2b (116069264): calcium/calmodulin-dependent protein kinase type II subunit beta isoform X1 [K04515; EC 2.7.11.17]
* Drd5 (116069693): D(1B) dopamine receptor [K05840]
* Prkaca (116069698): cAMP-dependent protein kinase catalytic subunit alpha isoform X1 [K04345; EC 2.7.11.11]
* Gng14 (116069754): putative guanine nucleotide-binding protein G(I)/G(S)/G(O) subunit gamma-14 [K04347]
* Gnao1 (116069889): guanine nucleotide-binding protein G(o) subunit alpha isoform X1 [K04534]
* 116069997: calmodulin-like [K02183]
* Ppp2r2c (116070475): protein phosphatase 2, regulatory subunit B, gamma isoform X1 [K04354]
* Clock (116071288): circadian locomoter output cycles protein kaput isoform X1 [K02223; EC 2.3.1.48]
* Slc18a1 (116071446): chromaffin granule amine transporter [K08155]
* Maoa (116071698): amine oxidase [flavin-containing] A [K00274; EC 1.4.3.4]
* Gnai2 (116072321): guanine nucleotide-binding protein G(i) subunit alpha-2 [K04630]
* Gnb5 (116073026): guanine nucleotide-binding protein subunit beta-5 [K04539]
* Ppp2r3a (116073268): serine/threonine-protein phosphatase 2A regulatory subunit B'' subunit alpha isoform X1 [K11583]
* Ppp2r1b (116073310): serine/threonine-protein phosphatase 2A 65 kDa regulatory subunit A beta isoform isoform X1 [K03456]
* Drd2 (116073403): D(2) dopamine receptor isoform X1 [K04145]
* Kcnj5 (116073438): G protein-activated inward rectifier potassium channel 4 [K04999]
* Calml4 (116073523): calmodulin-like protein 4 isoform X1 [K02183]
* Gria4 (116074206): glutamate receptor 4 isoform X1 [K05200]
* Atf6b (116075007): cyclic AMP-dependent transcription factor ATF-6 beta [K09049]
* Mapk13 (116075101): mitogen-activated protein kinase 13 [K04441; EC 2.7.11.24]
* Mapk14 (116075516): mitogen-activated protein kinase 14 isoform X1 [K04441; EC 2.7.11.24]
* Ppp2r5d (116075523): serine/threonine-protein phosphatase 2A 56 kDa regulatory subunit delta isoform [K11584]
* Itpr3 (116075536): inositol 1,4,5-trisphosphate receptor type 3 isoform X1 [K04960]
* Kif5a (116076048): kinesin heavy chain [K10396; EC 5.6.1.3]
* Atf4 (116076129): cyclic AMP-dependent transcription factor ATF-4 [K04374]
* Creb3l3 (116076210): cyclic AMP-responsive element-binding protein 3-like protein 3 [K09048]
* Gng7 (116076327): guanine nucleotide-binding protein G(I)/G(S)/G(O) subunit gamma-7 [K04543]
* Mapk9 (116076765): mitogen-activated protein kinase 9 isoform X1 [K04440; EC 2.7.11.24]
* Prkca (116076783): protein kinase C alpha type isoform X1 [K02677; EC 2.7.11.13]
* Arrb2 (116077020): beta-arrestin-2 isoform X1 [K04439]
* Ppp2ca (116077586): serine/threonine-protein phosphatase 2A catalytic subunit alpha isoform [K04382; EC 3.1.3.16]
* Mapk11 (116077765): mitogen-activated protein kinase 11 isoform X1 [K04441; EC 2.7.11.24]
* Mapk12 (116077791): mitogen-activated protein kinase 12 isoform X1 [K04441; EC 2.7.11.24]
* Ppp1r1b (116077820): protein phosphatase 1 regulatory subunit 1B [K15494]
* Gngt2 (116078231): guanine nucleotide-binding protein G(I)/G(S)/G(O) subunit gamma-T2 [K04549]
* Gng13 (116078416): guanine nucleotide-binding protein G(I)/G(S)/G(O) subunit gamma-13 [K04547]
* Gria1 (116078447): glutamate receptor 1 isoform X1 [K05197]
* Gria3 (116079010): glutamate receptor 3 isoform X1 [K05199]
* Ppp2r1a (116079262): serine/threonine-protein phosphatase 2A 65 kDa regulatory subunit A alpha isoform [K03456]
* Ppp1cb (116079614): serine/threonine-protein phosphatase PP1-beta catalytic subunit isoform X1 [K06269; EC 3.1.3.16]
* Akt1 (116079779): RAC-alpha serine/threonine-protein kinase [K04456; EC 2.7.11.1]
* Calm1 (116079808): calmodulin-1 [K02183]
* Calm2 (116079993): calmodulin-2 [K02183]
* Ppp2r5e (116080027): serine/threonine-protein phosphatase 2A 56 kDa regulatory subunit epsilon isoform isoform X1 [K11584]
* Ppp2r5c (116080458): serine/threonine-protein phosphatase 2A 56 kDa regulatory subunit gamma isoform isoform X1 [K11584]
* Fos (116080518): proto-oncogene c-Fos [K04379]
* Ppp2r3c (116081027): serine/threonine-protein phosphatase 2A regulatory subunit B'' subunit gamma [K11583]
* 116081777: calmodulin-like protein 3 [K02183]
* Gng4 (116082206): guanine nucleotide-binding protein G(I)/G(S)/G(O) subunit gamma-4 [K04541]
* 116082411: calmodulin-4 [K02183]
* Drd1 (116082435): D(1A) dopamine receptor [K04144]
* Slc6a3 (116083177): sodium-dependent dopamine transporter [K05036]
* Ppp3cc (116084124): serine/threonine-protein phosphatase 2B catalytic subunit gamma isoform isoform X1 [K04348; EC 3.1.3.16]
* Cacna1d (116084337): voltage-dependent L-type calcium channel subunit alpha-1D isoform X1 [K04851]
* Camk2g (116084777): calcium/calmodulin-dependent protein kinase type II subunit gamma isoform X1 [K04515; EC 2.7.11.17]
* Ppp3cb (116084832): serine/threonine-protein phosphatase 2B catalytic subunit beta isoform isoform X1 [K04348; EC 3.1.3.16]
* Grin2a (116084963): glutamate receptor ionotropic, NMDA 2A [K05209]
* Mapk8 (116085336): mitogen-activated protein kinase 8 isoform X1 [K04440; EC 2.7.11.24]
* Gng2 (116085348): guanine nucleotide-binding protein G(I)/G(S)/G(O) subunit gamma-2 [K07826]
* Ppp2r2a (116085366): serine/threonine-protein phosphatase 2A 55 kDa regulatory subunit B alpha isoform isoform X1 [K04354]
* Comt (116085692): catechol O-methyltransferase [K00545; EC 2.1.1.6]
* Adcy5 (116085856): adenylate cyclase type 5 [K08045; EC 4.6.1.1]
* Gsk3b (116085894): glycogen synthase kinase-3 beta isoform X1 [K03083; EC 2.7.11.26]
* Kcnj6 (116086174): G protein-activated inward rectifier potassium channel 2 isoform X1 [K05000]
* Drd3 (116086417): D(3) dopamine receptor isoform X1 [K04146]
* Kif5b (116086810): kinesin-1 heavy chain isoform X1 [K10396; EC 5.6.1.3]
* Ppp2r2b (116087108): serine/threonine-protein phosphatase 2A 55 kDa regulatory subunit B beta isoform isoform X1 [K04354]
* Camk2a (116087223): calcium/calmodulin-dependent protein kinase type II subunit alpha isoform X1 [K04515; EC 2.7.11.17]
* Gnal (116087292): guanine nucleotide-binding protein G(olf) subunit alpha isoform X1 [K04633]
* Creb1 (116088513): cyclic AMP-responsive element-binding protein 1 isoform X1 [K05870]
* Cacna1b (116089786): voltage-dependent N-type calcium channel subunit alpha-1B isoform X1 [K04849]
* Kif5c (116090151): kinesin heavy chain [K10396; EC 5.6.1.3]
* Kcnj3 (116090184): G protein-activated inward rectifier potassium channel 1 isoform X1 [K04997]
* 116090254: voltage-gated sodium channel type I alpha [K04833]
* Creb3l1 (116090490): cyclic AMP-responsive element-binding protein 3-like protein 1 [K09048]
* Plcb2 (116090695): 1-phosphatidylinositol 4,5-bisphosphate phosphodiesterase beta-2 isoform X1 [K05858; EC 3.1.4.11]
* Plcb1 (116090998): 1-phosphatidylinositol 4,5-bisphosphate phosphodiesterase beta-1 isoform X1 [K05858; EC 3.1.4.11]
* Plcb4 (116090999): 1-phosphatidylinositol 4,5-bisphosphate phosphodiesterase beta-4 isoform X1 [K05858; EC 3.1.4.11]
* 116091495: guanine nucleotide-binding protein G(s) subunit alpha isoforms short isoform X1 [K04632]
* 116091496: neuroendocrine secretory protein 55 [K04632]
* Atf2 (116091666): cyclic AMP-dependent transcription factor ATF-2 [K04450]
* Maob (116091802): amine oxidase [flavin-containing] B isoform X1 [K00274; EC 1.4.3.4]
* Gria2 (116093023): glutamate receptor 2 isoform X1 [K05198]
* Creb3l4 (116093212): cyclic AMP-responsive element-binding protein 3-like protein 4 isoform X1 [K09048]
* Gnai3 (116093617): guanine nucleotide-binding protein G(i) subunit alpha [K04630]
* Camk2d (116093748): calcium/calmodulin-dependent protein kinase type II subunit delta isoform X1 [K04515; EC 2.7.11.17]
* Ppp3ca (116093830): serine/threonine-protein phosphatase 2B catalytic subunit alpha isoform isoform X1 [K04348; EC 3.1.3.16]
* Gng5 (116093923): guanine nucleotide-binding protein G(I)/G(S)/G(O) subunit gamma-5 [K04542]
* Prkacb (116093928): cAMP-dependent protein kinase catalytic subunit beta isoform X1 [K04345; EC 2.7.11.11]
* Gnb4 (116095064): guanine nucleotide-binding protein subunit beta-4 [K04538]
* Creb3 (116095903): cyclic AMP-responsive element-binding protein 3 [K09048]
* Gng10 (116096080): guanine nucleotide-binding protein G(I)/G(S)/G(O) subunit gamma-10 [K04545]
* Gnb1 (116097142): guanine nucleotide-binding protein G(I)/G(S)/G(T) subunit beta-1 [K04536]
* 116097497: guanine nucleotide-binding protein G(i) subunit alpha-1 [K04630]
* Gngt1 (116097985): guanine nucleotide-binding protein G(T) subunit gamma-T1 [K04548]
* Gng11 (116098540): guanine nucleotide-binding protein G(I)/G(S)/G(O) subunit gamma-11 [K04546]
* Creb3l2 (116098735): cyclic AMP-responsive element-binding protein 3-like protein 2 isoform X1 [K09048]
* Creb5 (116098936): cyclic AMP-responsive element-binding protein 5 isoform X1 [K09047]
* Gng12 (116099017): guanine nucleotide-binding protein G(I)/G(S)/G(O) subunit gamma-12 [K04347]
* Itpr1 (116099362): inositol 1,4,5-trisphosphate receptor type 1 isoform X1 [K04958]
* Cacna1c (116099482): voltage-dependent L-type calcium channel subunit alpha-1C isoform X1 [K04850]
* Gnb3 (116099581): guanine nucleotide-binding protein G(I)/G(S)/G(T) subunit beta-3 isoform X1 [K07825]
* Grin2b (116099710): glutamate receptor ionotropic, NMDA 2B [K05210]
* Itpr2 (116099798): inositol 1,4,5-trisphosphate receptor type 2 [K04959]
* Drd4 (116100971): D(4) dopamine receptor [K04147]
* Prkcg (116101512): protein kinase C gamma type isoform X1 [K19663; EC 2.7.11.13]
* Calm3 (116101711): calmodulin-3 [K02183]
* Gng8 (116101712): guanine nucleotide-binding protein G(I)/G(S)/G(O) subunit gamma-8 [K04544]
* Gsk3a (116101841): glycogen synthase kinase-3 alpha isoform X1 [K08822; EC 2.7.11.26]
* Akt2 (116101889): RAC-beta serine/threonine-protein kinase [K04456; EC 2.7.11.1]
* Arrb1 (116102626): beta-arrestin-1 isoform X1 [K04439]
* 116102663: calmodulin-like [K02183]
* 116102681: transmembrane O-methyltransferase homolog [K00545; EC 2.1.1.6]
* Bmal1 (116102817): aryl hydrocarbon receptor nuclear translocator-like protein 1 isoform X1 [K02296]
* Prkcb (116102917): protein kinase C beta type isoform X1 [K19662; EC 2.7.11.13]
* Ppp2r2d (116103147): serine/threonine-protein phosphatase 2A 55 kDa regulatory subunit B delta isoform isoform X1 [K04354]
* Caly (116103170): neuron-specific vesicular protein calcyon [K15493]
* Th (116103251): tyrosine 3-monooxygenase isoform X1 [K00501; EC 1.14.16.2]
* Ppp1ca (116103326): serine/threonine-protein phosphatase PP1-alpha catalytic subunit [K06269; EC 3.1.3.16]
* Ppp2r5b (116103440): serine/threonine-protein phosphatase 2A 56 kDa regulatory subunit beta isoform [K11584]
* Plcb3 (116103465): 1-phosphatidylinositol 4,5-bisphosphate phosphodiesterase beta-3 [K05858; EC 3.1.4.11]
* Gng3 (116103521): guanine nucleotide-binding protein G(I)/G(S)/G(O) subunit gamma-3 [K04540]
* 116103624: guanine nucleotide-binding protein G(q) subunit alpha [K04634]
* Kcnj9 (116103700): G protein-activated inward rectifier potassium channel 3 [K05002]
* Akt3 (116104026): RAC-gamma serine/threonine-protein kinase isoform X1 [K04456; EC 2.7.11.1]
* Slc18a2 (116104058): synaptic vesicular amine transporter isoform X1 [K08155]
* Ppp1cc (116104637): serine/threonine-protein phosphatase PP1-gamma catalytic subunit [K06269; EC 3.1.3.16]
* Ppp2cb (116104772): serine/threonine-protein phosphatase 2A catalytic subunit beta isoform [K04382; EC 3.1.3.16]

Compounds on the reference map, across all species
Calcium cation; L-Tyrosine; Diacylglycerol; Potassium cation; 3,4-Dihydroxy-L-phenylalanine; 3',5'-Cyclic AMP; 3,4-Dihydroxyphenylacetate; D-myo-Inositol 1,4,5-trisphosphate; Sodium cation; Dopamine; Homovanillate; 3-Methoxytyramine

Name of this pathway: Dopaminergic synapse - Mastomys coucha (southern multimammate mouse)
KEGG pathway mcoc04728
Class: Organismal Systems > Nervous system

Dopamine (DA) is an important and prototypical slow neurotransmitter in the mammalian brain, where it controls a variety of functions including locomotor activity, motivation and reward, learning and memory, and endocrine regulation. Once released from presynaptic axonal terminals, DA interacts with at least five receptor subtypes in the central nervous system (CNS), which have been divided into two groups: the D1-like receptors (D1Rs), comprising D1 and D5 receptors, both positively coupled to adenylyl cyclase and cAMP production, and the D2-like receptors (D2Rs), comprising D2, D3, and D4 receptors, whose activation results in inhibition of adenylyl cyclase and suppression of cAMP production. In addition, D1Rs and D2Rs modulate intracellular Ca2+ levels and a number of Ca2+ -dependent intracellular signaling processes. Through diverse cAMP- and Ca2+-dependent and - independent mechanisms, DA influences neuronal activity, synaptic plasticity, and behavior. Presynaptically localized D2Rs regulate synthesis and release of DA as the main autoreceptor of the dopaminergic system.

Related pathways
* Tyrosine metabolism; Calcium signaling pathway; Synaptic vesicle cycle; Glutamatergic synapse; Parkinson disease
